acvr1ba+acvr2ba
Organism: Danio rerio

Ligands in cell-cell communication lists:
- Activin AB: listed by CellChatDB; ACTIVIN signalling; secreted signaling; PMID 2457849, 22991378
- bmp5: listed by CellChatDB; BMP signalling; secreted signaling; KEGG: mmu04350; PMID 26893264
- bmp6: listed by CellChatDB; BMP signalling; secreted signaling; KEGG: mmu04350; PMID 26893264
- bmp7a: listed by CellChatDB; BMP signalling; secreted signaling; KEGG: mmu04350; PMID 26893264
- bmp7b: listed by CellChatDB; BMP signalling; secreted signaling; KEGG: mmu04350; PMID 26893264
- inhbaa: listed by CellChatDB; ACTIVIN signalling; secreted signaling; KEGG: mmu04350
- inhbab: listed by CellChatDB; ACTIVIN signalling; secreted signaling; KEGG: mmu04350